MapMan bin: RNA processing > pre-mRNA splicing > U2-type-intron-specific major spliceosome > U4/U6 U5 small nuclear ribonucleoprotein particle (snRNP) > protein factor (PRPF3)
Species: Solanum tuberosum
Database: MapMan bin assignment (PLAZA 5.0)
Identifier: 16.2.1.5.3
Parent bin: RNA processing > pre-mRNA splicing > U2-type-intron-specific major spliceosome > U4/U6 U5 small nuclear ribonucleoprotein particle (snRNP)

Genes assigned to this bin (2):
- LOC102596022 (U4/U6 small nuclear ribonucleoprotein Prp3)
- LOC102596525 (U4/U6 small nuclear ribonucleoprotein Prp3-like)
